Organism: Triticum urartu
Source: WheataCyc enzyme list, placed on PMN pathways by enzyme name (computationally predicted pathway/genome database)

Reactions in order:
1. H+ + phosphocholine + CTP => CDP-choline + diphosphate (EC 2.7.7.15)
   enzyme: CTP:phosphocholine cytidylyltransferase, encoded by TuG1812G0700002994.01, TuG1812G0600001628.01
2. a 1,2-diacyl-sn-glycerol + CDP-choline => a phosphatidylcholine + CMP + H+ (EC 2.7.8.2)
   enzyme: diacylglycerol cholinephosphotransferase, encoded by TuG1812G0600000751.01, TuG1812G0700004118.01, TuG1812G0700005502.01, TuG1812G0700001762.01
3. a phosphatidylcholine + H2O => a phosphatidate + choline + H+ (EC 3.1.4.4)
   enzyme: phosphatidylcholine cholineesterase, encoded by TuG1812G0600000746.01, TuG1812G0100004056.01, TuG1812G0100004121.01, TuG1812G0700004101.01, TuG1812G0700005448.01, TuG1812G0700005812.01, TuG1812G0700005813.01, TuG1812S0000087000.01, TuG1812G0500003651.01, TuG1812G0500003668.01, TuG1812G0300001579.01, TuG1812S0003408700.01, TuG1812G0400003739.01, TuG1812G0300005195.01, TuG1812G0300005503.01, TuG1812G0300005609.01, TuG1812G0100000476.01, TuG1812G0100001422.01, TuG1812G0500005290.01, TuG1812G0500002320.01, TuG1812G0100002673.01, TuG1812G0500002562.01

Genes (28): TuG1812G0700002994.01, TuG1812G0600001628.01, TuG1812G0600000751.01, TuG1812G0700004118.01, TuG1812G0700005502.01, TuG1812G0700001762.01, TuG1812G0600000746.01, TuG1812G0100004056.01, TuG1812G0100004121.01, TuG1812G0700004101.01, TuG1812G0700005448.01, TuG1812G0700005812.01, TuG1812G0700005813.01, TuG1812S0000087000.01, TuG1812G0500003651.01, TuG1812G0500003668.01, TuG1812G0300001579.01, TuG1812S0003408700.01, TuG1812G0400003739.01, TuG1812G0300005195.01, TuG1812G0300005503.01, TuG1812G0300005609.01, TuG1812G0100000476.01, TuG1812G0100001422.01, TuG1812G0500005290.01, TuG1812G0500002320.01, TuG1812G0100002673.01, TuG1812G0500002562.01

The pathway described above is: choline biosynthesis III

Identifier: PWY-3561
Pathway class: Choline Biosynthesis
Part of: superpathway of choline biosynthesis
Evidence in the reference record: computational

Summary (from the reference record of this pathway):
General information: Choline is a fundamental metabolite in plants because of its contribution to the synthesis of the membrane phospholipid phosphatidylcholine, which accounts for 40 to 60% of lipids in non-plastid plant membranes [PMID 12215503]. Choline is also a precursor for the formation of glycine betaine (glycine betaine biosynthesis III (plants)) in certain plants such as spinach, where this osmoprotectant is accumulated and confers also tolerance to salinity, drought, and other environmental stresses. In addition choline has been recognized as an essential nutrient for humans [PMID 11481443]. The choline biosynthetic pathway enables plants to decouple choline synthesis from lipid metabolism (Kennedy pathway - diacylglycerol and triacylglycerol biosynthesis) and provides them with the metabolic flexibility to adapt to environmental conditions where large and variable amounts of choline are beneficial for survival [PMID 11461929]. Pathway information: The first step in choline biosynthesis is the direct decarboxylation of serine to ethanolamine [PMID 11461929], which is catalyzed by a serine decarboxylase unique to plants [PMID 14634155]. Ethanolamine is widely recognized as the entrance compound to choline biosynthesis. The pathway variant displayed (nucleotide pathway) represents the biosynthetic route as found in diverse plant families. The synthesis of choline from ethanolamine may take place at three parallel pathways, where three consecutive N-methylation steps are carried out either on free-bases, phospho-bases [PMID 10799484], phosphatidyl-bases [PMID 11481443] or a mixture of the latter. The synthesis of intermediates on both the phospho-base and phosphatidyl-base level includes the nucleotide pathway via CDP-phosphoaminoalcohol and the methylation pathway. However, it has been pointed out that the synthesis of phosphatidylethanolamine and phosphatidylcholine is characterized by a high degree of interaction and furcation on the various levels of arising intermediates. Consequently, it has been assumed that the reactions embedded in the nucleotide and methylation pathways may be two characteristics of one overall phosphoaminoalcohol pathway for the formation of phosphatidylcholine in plants. The release of choline from the different pathway levels is also species-specific. Phosphocholine can either be directly dephosphorylated to release choline as observed in spinach [PMID 12232019] or incorporated into phosphatidylcholine with the subsequent release of choline, as in tobacco [PMID 10806254]. The latter reaction has been shown to be specifically catalyzed by phospholipase D (phospholipases) in castor bean [PMID 8051126]. Although a well-defined physiological role of phospholipase D (PLD) still await further research, progress has been made to assign some members of the heterogeneous family of PLD's to distinct cellular functions. The remaining enzymes involved in this pathway, phosphoaminoalcohol cytidylyltransferase and CDP-aminoalcohol phosphotransferase, cover a broader spectrum of substrates. This may be beneficial to process the heterogeneous mixture of possible substrates but it also indicates that the pathway flux is probably controlled more upstream.
